A6JU74
Organism: Rattus norvegicus (translated from human by orthology)
Evidence: text mining, prediction, high-throughput screens or automatic expansion of pathway diagrams; not curated as such by hand
Identifier: A6JU74

Text-mined or predicted regulation:
1. Neurod1 (Neurogenic differentiation factor 1) induces transcription of A6JU74 [ExTRI; PMID 10101232]
2. Transcription factors without a cited paper, each regulates transcription of A6JU74: A0A8I5ZMQ8, A6KC47, Egr1, Esr1, Gata2 [PAZAR, DoRothEA confidence D]; Srebf2 [ReMap, DoRothEA confidence D]